Thymidylate biosynthesis in Yokenella regensburgei W13

Genome GCF_012109195.1 (Gammaproteobacteria); 5 of 7 orthologous groups present.

- NrdD, Anaerobic ribonucleoside-triphosphate reductase (COG1328; EC 1.1.98.6): HEC60_RS25740 (WP_245248433.1, 82 aa), HEC60_RS25975 (WP_280821408.1, 41 aa)
- Dcd, dCTP deaminase (COG0717; EC 3.5.4.13): HEC60_RS09985 (WP_006820773.1, 193 aa)
- Dut, dUTP pyrophosphatase (dUTPase) (COG0756; EC 3.6.1.23): HEC60_RS17450 (WP_006817779.1, 152 aa)
- ThyA, Thymidylate synthase (COG0207; EC 2.1.1.45): HEC60_RS13725 (WP_006818461.1, 264 aa)
- Tmk, Thymidylate kinase (COG0125; EC 2.7.4.9): HEC60_RS02820 (WP_006819489.1, 213 aa)
Not found in this genome: Dut2 (COG4508), ThyX (COG1351)
